Organism: Accipiter nisus. Proteins placed by automatic annotation (unreviewed entries).

Sub-pathway: AMP from 3',5'-cyclic AMP
Step 1 of 1: 3',5'-cyclic-AMP phosphodiesterase (EC 3.1.4.53). Genes: ENSANIG00000001337.1 (A0A8B9M3V0), ENSANIG00000004193.1 (A0A8B9MD68), ENSANIG00000009036.1 (A0A8B9MSS4), ENSANIG00000010275.1 (A0A8B9N077), ENSANIG00000016373.1 (A0A8B9NJD5), ENSANIG00000016615.1 (A0A8B9NMH1)
  3',5'-cyclic AMP + H2O = AMP + H(+) [RHEA:25277]

Not placed at a step:
Other members. Genes: ENSANIG00000006420.1 (A0A8B9MLV4), ENSANIG00000003204.1 (A0A8B9RRB1)

Pathway: 3',5'-cyclic AMP degradation (purine metabolism) in Accipiter nisus.
